Methylglyoxal degradation in Ferrovibrio terrae

Class: Secondary metabolite metabolism. Proteins placed by automatic annotation (unreviewed entries).

Sub-pathway: (R)-lactate from methylglyoxal
Step 1 of 2: lactoylglutathione lyase (EC 4.4.1.5). Genes: gloA (FNB15_17520, A0A516H5B8)
  (R)-S-lactoylglutathione = methylglyoxal + glutathione [RHEA:19069]
Step 2 of 2: hydroxyacylglutathione hydrolase (EC 3.1.2.6). Genes: gloB (FNB15_03840, A0A516GY53)
  an S-(2-hydroxyacyl)glutathione + H2O = a 2-hydroxy carboxylate + glutathione + H(+) [RHEA:21864]
